RNA processing > organelle machinery > RNA modification > C-to-U RNA editing > PPR-type RNA editing factor activities > RNA editing factor (SLG1)
Spirodela polyrhiza, MapMan bin assignment (PLAZA 5.0)

Identifier: 16.11.3.3.4.31
Parent bin: RNA processing > organelle machinery > RNA modification > C-to-U RNA editing > PPR-type RNA editing factor activities

Genes assigned to this bin (1):
- Spipo0G0021700
